# Monobactam biosynthesis - Roseomonas fluvialis
KEGG pathway rfl00261
Organism: Roseomonas fluvialis (Prokaryotes > Bacteria > Alphaproteobacteria > Roseomonas)
The steps and any description are KEGG's general ones. This genome's genes are matched to them by orthology.
Only part of this genome's gene assignments is listed here.
Class: Metabolism > Biosynthesis of other secondary metabolites

Reactions:
L-Aspartate => 4-Phospho-L-aspartate. ATP + L-Aspartate <=> ADP + 4-Phospho-L-aspartate (R00480, EC 2.7.2.4). Catalysed by aspartate kinase: Rmf_18400.
Sulfate => Adenylyl sulfate. ATP + Sulfate <=> Diphosphate + Adenylyl sulfate (R00529, EC 2.7.7.4). Catalysed by bifunctional enzyme CysN/CysC: Rmf_17960; sulfate adenylyltransferase subunit 2: cysD (Rmf_17970).
Pyruvate + L-Aspartate 4-semialdehyde => (2S,4S)-4-Hydroxy-2,3,4,5-tetrahydrodipicolinate. L-Aspartate 4-semialdehyde + Pyruvate <=> (2S,4S)-4-Hydroxy-2,3,4,5-tetrahydrodipicolinate + H2O (R10147, EC 4.3.3.7). Catalysed by 4-hydroxy-tetrahydrodipicolinate synthase: Rmf_02380, Rmf_03680, dapA_1 (Rmf_16590), Rmf_26110, dapA_2 (Rmf_32030), dapA_3 (Rmf_33100), Rmf_50850.
(2S,4S)-4-Hydroxy-2,3,4,5-tetrahydrodipicolinate => 2,3,4,5-Tetrahydrodipicolinate. 2,3,4,5-Tetrahydrodipicolinate + NAD+ + H2O <=> (2S,4S)-4-Hydroxy-2,3,4,5-tetrahydrodipicolinate + NADH + H+ (R04198, EC 1.17.1.8). Catalysed by 4-hydroxy-tetrahydrodipicolinate reductase: dapB (Rmf_47940).
(2S,4S)-4-Hydroxy-2,3,4,5-tetrahydrodipicolinate => 2,3,4,5-Tetrahydrodipicolinate. 2,3,4,5-Tetrahydrodipicolinate + NADP+ + H2O <=> (2S,4S)-4-Hydroxy-2,3,4,5-tetrahydrodipicolinate + NADPH + H+ (R04199, EC 1.17.1.8). Catalysed by 4-hydroxy-tetrahydrodipicolinate reductase: dapB.

Other genes on the map:
asd_1 (Rmf_08820): aspartate-semialdehyde dehydrogenase [K00133; EC 1.2.1.11]
asd_2 (Rmf_36880): aspartate-semialdehyde dehydrogenase [K00133; EC 1.2.1.11]
